Type IVB secretion/DNA transfer system in Allochromatium vinosum DSM 180

Genome GCF_000025485.1 (Gammaproteobacteria); 1 of 7 orthologous groups present.

- DotG, Type IVB secretion/DNA transfer system protein DotG/IcmE, contains pentapeptide repeats (COG1357): ALVIN_RS06370 (WP_012970502.1, 284 aa)
Not found in this genome: DotC (COG6034), DotD (COG6035), DotE (COG6036), DotF (COG6037), DotH (COG6038), DotN (COG6039)
